One subsystem of AGORA2 Bifidobacterium pullorum LMG 21816, a genome-scale metabolic model of Bifidobacterium pullorum LMG 21816, version 2.01: 7 reactions and 5 genes.

1. D-Fructose 1-Phosphate D-Glyceraldehyde-3-Phosphate-Lyase, EC 4.1.2.13
   D-Fructose 1-phosphate <-> Dihydroxyacetone phosphate + D-Glyceraldehyde  (cytosol)
   Genes: BPULL_RS05180

2. Hexokinase (D-Mannose:ATP), EC 2.7.1.1, 2.7.1.7
   ATP + D-Mannose -> ADP + H+ + D-Mannose 6-phosphate  (cytosol)

3. Mannose-6-Phosphate Isomerase, EC 5.3.1.8
   D-Mannose 6-phosphate <-> D-Fructose 6-phosphate  (cytosol)

4. D-Fructose-6-phosphate D-erythrose-4-phosphate-lyase, EC 4.1.2.22
   D-Fructose 6-phosphate + phosphate -> Acetyl phosphate + D-Erythrose 4-phosphate + H2O  (cytosol)
   Genes: BPULL_RS02990

5. Alpha-galactosidase (EC 3.2.1.22)
   H2O + mannotriose (beta-1,4) <-> D-Galactose + Melibiose  (cytosol)
   Genes: BPULL_RS05830

6. xylose isomerase, EC 5.3.1.5
   D-glucose <-> D-Fructose  (cytosol)
   Genes: BPULL_RS08580

7. Hexokinase (D-Fructose:ATP), EC 2.7.1.1, 2.7.1.4
   ATP + D-Fructose -> ADP + D-Fructose 6-phosphate + H+  (cytosol)
   Genes: BPULL_RS00290

Subsystem: Fructose and mannose metabolism